DTDP-L-rhamnose biosynthesis in Mycobacterium lacus

Class: Carbohydrate biosynthesis. Proteins placed by automatic annotation (unreviewed entries).

Member: dTDP-4-dehydrorhamnose 3,5-epimerase (EC 5.1.3.13). Genes: rmlC (MLAC_34090, A0A1X1YUN9)
  dTDP-4-dehydro-6-deoxy-alpha-D-glucose = dTDP-4-dehydro-beta-L-rhamnose [RHEA:16969]
Other members. Genes: rmlD (MLAC_04440, A0A7I7NF33)
